Coenzyme A biosynthesis in Haloferax litoreum

Class: Cofactor biosynthesis. Proteins placed by automatic annotation (unreviewed entries).

Sub-pathway: CoA from (R)-pantothenate
Step 3 of 5: phosphopantothenoylcysteine decarboxylase (EC 4.1.1.36); phosphopantothenate--cysteine ligase (CTP) (EC 6.3.2.5). Genes: coaBC (GJR96_15205, A0A6A8GN80)
  N-[(R)-4-phosphopantothenoyl]-L-cysteine + H(+) = (R)-4'-phosphopantetheine + CO2 [RHEA:16793]
  (R)-4'-phosphopantothenate + L-cysteine + CTP = N-[(R)-4-phosphopantothenoyl]-L-cysteine + CMP + diphosphate + H(+) [RHEA:19397]
Step 4 of 5: pantetheine-phosphate adenylyltransferase (EC 2.7.7.3). Genes: coaD (GJR96_12055, A0A6A8GLW7)
  (R)-4'-phosphopantetheine + ATP + H(+) = 3'-dephospho-CoA + diphosphate [RHEA:19801]

Not placed at a step:
Member: 3-methyl-2-oxobutanoate hydroxymethyltransferase (EC 2.1.2.11). Genes: panB (GJR96_10480, A0A6A8GIT8)
  (6R)-5,10-methylene-5,6,7,8-tetrahydrofolate + 3-methyl-2-oxobutanoate + H2O = 2-dehydropantoate + (6S)-5,6,7,8-tetrahydrofolate [RHEA:11824]
Member: aspartate 1-decarboxylase (EC 4.1.1.11). Genes: mfnA (GJR96_01260, A0A6A8GCQ0)
  L-aspartate + H(+) = beta-alanine + CO2 [RHEA:19497]
Member: 4-phosphopantoate--beta-alanine ligase (EC 6.3.2.36). Genes: GJR96_01970 (A0A6A8GFZ3)
  (R)-4-phosphopantoate + beta-alanine + ATP = (R)-4'-phosphopantothenate + AMP + diphosphate + H(+) [RHEA:27930]
Member: pantoate kinase (EC 2.7.1.169). Genes: GJR96_01965 (A0A6A8GD29)
  (R)-pantoate + ATP = (R)-4-phosphopantoate + ADP + H(+) [RHEA:28246]
Member: GTP-dependent dephospho-CoA kinase (EC 2.7.1.237). Genes: GJR96_06540 (A0A6A8GGK7)
  3'-dephospho-CoA + GTP = GDP + CoA + H(+) [RHEA:61156]
Member: 2-dehydropantoate 2-reductase (EC 1.1.1.169). Genes: GJR96_04970 (A0A6A8GFQ2)
  (R)-pantoate + NAD(+) = 2-dehydropantoate + NADH + H(+) [RHEA:61292]
  (R)-pantoate + NADP(+) = 2-dehydropantoate + NADPH + H(+) [RHEA:16233]
